Ribosome - Streptomyces calvus
KEGG pathway sast03010
Organism: Streptomyces calvus (Prokaryotes > Bacteria > Actinomycetota > Streptomyces)
Genes are placed on KEGG's reference pathway by orthology. The organism may not use every step.
Class: Genetic Information Processing > Translation

Genes:
* CD934_17215: 16S ribosomal RNA [K01977]
* CD934_20265: 16S ribosomal RNA [K01977]
* CD934_26725: 16S ribosomal RNA [K01977]
* CD934_17220: 23S ribosomal RNA [K01980]
* CD934_20270: 23S ribosomal RNA [K01980]
* CD934_26730: 23S ribosomal RNA [K01980]
* rrf (CD934_17225): 5S ribosomal RNA [K01985]
* rrf (CD934_20275): 5S ribosomal RNA [K01985]
* rrf (CD934_26735): 5S ribosomal RNA [K01985]
* CD934_25545: 30S ribosomal protein S1 [K02945]
* rpsB (CD934_08860): 30S ribosomal protein S2 [K02967]
* CD934_18595: 30S ribosomal protein S3 [K02982]
* CD934_28245: 30S ribosomal protein S4 [K02986]
* CD934_18655: 30S ribosomal protein S5 [K02988]
* CD934_14995: 30S ribosomal protein S6 [K02990]
* CD934_18515: 30S ribosomal protein S7 [K02992]
* rpsH (CD934_18640): 30S ribosomal protein S8 [K02994]
* CD934_18735: 30S ribosomal protein S9 [K02996]
* CD934_18560: 30S ribosomal protein S10 [K02946]
* CD934_18700: 30S ribosomal protein S11 [K02948]
* CD934_18510: 30S ribosomal protein S12 [K02950]
* CD934_18695: 30S ribosomal protein S13 [K02952]
* CD934_16755: 30S ribosomal protein S14 [K02954]
* CD934_18630: 30S ribosomal protein S14 type Z [K02954]
* CD934_08390: 30S ribosomal protein S15 [K02956]
* CD934_09035: 30S ribosomal protein S16 [K02959]
* CD934_18610: 30S ribosomal protein S17 [K02961]
* rpsR (CD934_14985): 30S ribosomal protein S18 [K02963]
* rpsR (CD934_16780): 30S ribosomal protein S18 [K02963]
* CD934_18585: 30S ribosomal protein S19 [K02965]
* CD934_22495: 30S ribosomal protein S20 [K02968]
* CD934_18445: 50S ribosomal protein L1 [K02863]
* CD934_18580: 50S ribosomal protein L2 [K02886]
* CD934_18565: 50S ribosomal protein L3 [K02906]
* CD934_18570: 50S ribosomal protein L4 [K02926]
* CD934_18625: 50S ribosomal protein L5 [K02931]
* CD934_18645: 50S ribosomal protein L6 [K02933]
* CD934_14980: 50S ribosomal protein L9 [K02939]
* CD934_18455: 50S ribosomal protein L10 [K02864]
* rplK (CD934_18440): 50S ribosomal protein L11 [K02867]
* CD934_18460: 50S ribosomal protein L7/L12 [K02935]
* CD934_18730: 50S ribosomal protein L13 [K02871]
* CD934_18615: 50S ribosomal protein L14 [K02874]
* CD934_18665: 50S ribosomal protein L15 [K02876]
* CD934_18600: 50S ribosomal protein L16 [K02878]
* CD934_18710: 50S ribosomal protein L17 [K02879]
* CD934_18650: 50S ribosomal protein L18 [K02881]
* CD934_09015: 50S ribosomal protein L19 [K02884]
* CD934_27720: 50S ribosomal protein L20 [K02887]
* rplU (CD934_22315): 50S ribosomal protein L21 [K02888]
* CD934_18590: 50S ribosomal protein L22 [K02890]
* CD934_18575: 50S ribosomal protein L23 [K02892]
* CD934_18620: 50S ribosomal protein L24 [K02895]
* CD934_19720: 50S ribosomal protein L25/general stress protein Ctc [K02897]
* CD934_22320: 50S ribosomal protein L27 [K02899]
* rpmB (CD934_09165): 50S ribosomal protein L28 [K02902]
* rpmB (CD934_16760): 50S ribosomal protein L28 [K02902]
* CD934_18605: 50S ribosomal protein L29 [K02904]
* CD934_18660: 50S ribosomal protein L30 [K02907]
* rpmE (CD934_10305): 50S ribosomal protein L31 [K02909]
* CD934_16770: 50S ribosomal protein L31 [K02909]
* CD934_29840: 50S ribosomal protein L31 [K02909]
* CD934_09130: 50S ribosomal protein L32 [K02911]
* rpmF (CD934_30895): 50S ribosomal protein L32 [K02911]
* rpmG (CD934_16765): 50S ribosomal protein L33 [K02913]
* rpmG (CD934_18385): 50S ribosomal protein L33 [K02913]
* CD934_15125: 50S ribosomal protein L34 [K02914]
* rpmI (CD934_27715): 50S ribosomal protein L35 [K02916]
* CD934_18690: 50S ribosomal protein L36 [K02919]
